A KEGG organism pathway
Organism: Methylococcus capsulatus (Prokaryotes > Bacteria > other Gammaproteobacteria > Methylococcus)
Derived from the reference map by orthology, which does not show that the pathway is active here.

Reaction sequence 1 (genes listed for only part of it)
(1) 5-Phospho-alpha-D-ribose 1-diphosphate <=> 1-(5-Phospho-D-ribosyl)-ATP. 1-(5-Phospho-D-ribosyl)-ATP + Diphosphate <=> ATP + 5-Phospho-alpha-D-ribose 1-diphosphate (R01071, EC 2.4.2.17). Catalysed by ATP phosphoribosyltransferase: hisG (MCA1964); ATP phosphoribosyltransferase regulatory subunit: MCA1979.
(2) 1-(5-Phospho-D-ribosyl)-ATP => Phosphoribosyl-AMP. 1-(5-Phospho-D-ribosyl)-ATP + H2O <=> Phosphoribosyl-AMP + Diphosphate (R04035, EC 3.6.1.31). Catalysed by phosphoribosyl-ATP pyrophosphohydrolase: hisE (MCA2800).
(3) Phosphoribosyl-AMP => 5-(5-Phospho-D-ribosylaminoformimino)-1-(5-phosphoribosyl)-imidazole-4-carboxamide. Phosphoribosyl-AMP + H2O <=> 5-(5-Phospho-D-ribosylaminoformimino)-1-(5-phosphoribosyl)-imidazole-4-carboxamide (R04037, EC 3.5.4.19). Catalysed by phosphoribosyl-AMP cyclohydrolase: hisI (MCA2801).
(4) 5-(5-Phospho-D-ribosylaminoformimino)-1-(5-phosphoribosyl)-imidazole-4-carboxamide <=> N-(5'-Phospho-D-1'-ribulosylformimino)-5-amino-1-(5''-phospho-D-ribosyl)-4-imidazolecarboxamide (R04640, EC 5.3.1.16). Catalysed by phosphoribosylformimino-5-aminoimidazole carboxamide ribotide isomerase: hisA (MCA2803), MCA2867.
(5) N-(5'-Phospho-D-1'-ribulosylformimino)-5-amino-1-(5''-phospho-D-ribosyl)-4-imidazolecarboxamide => D-erythro-1-(Imidazol-4-yl)glycerol 3-phosphate. N-(5'-Phospho-D-1'-ribulosylformimino)-5-amino-1-(5''-phospho-D-ribosyl)-4-imidazolecarboxamide + L-Glutamine <=> D-erythro-1-(Imidazol-4-yl)glycerol 3-phosphate + 1-(5'-Phosphoribosyl)-5-amino-4-imidazolecarboxamide + L-Glutamate (R04558, EC 4.3.2.10). Catalysed by imidazole glycerol-phosphate synthase subunit HisF: hisF (MCA2802); imidazole glycerol-phosphate synthase subunit HisH: hisH (MCA2804).
(6) D-erythro-1-(Imidazol-4-yl)glycerol 3-phosphate => 3-(Imidazol-4-yl)-2-oxopropyl phosphate. D-erythro-1-(Imidazol-4-yl)glycerol 3-phosphate <=> 3-(Imidazol-4-yl)-2-oxopropyl phosphate + H2O (R03457, EC 4.2.1.19). Catalysed by imidazoleglycerol-phosphate dehydratase: hisB (MCA2805).
(7) 3-(Imidazol-4-yl)-2-oxopropyl phosphate <=> L-Histidinol phosphate. L-Histidinol phosphate + 2-Oxoglutarate <=> 3-(Imidazol-4-yl)-2-oxopropyl phosphate + L-Glutamate (R03243, EC 2.6.1.9). Catalysed by histidinol-phosphate aminotransferase: hisC-1 (MCA1113), hisC-2 (MCA1417).
(8) L-Histidinol phosphate => L-Histidinol. Reaction R03013. No gene is listed for this step.
(9) L-Histidinol => L-Histidinal. L-Histidinol + NAD+ <=> L-Histidinal + NADH + H+ (R03012, EC 1.1.1.23). Catalysed by histidinol dehydrogenase: hisD (MCA1963).
(10) L-Histidinal => L-Histidine. L-Histidinal + H2O + NAD+ <=> L-Histidine + NADH + H+ (R01163, EC 1.1.1.23). Catalysed by histidinol dehydrogenase: hisD.

Further reactions
  L-Histidine => Histamine. L-Histidine <=> Histamine + CO2 (R01167, EC 4.1.1.22). Catalysed by histidine decarboxylase: MCA2307.

The pathway described above: Histidine metabolism - Methylococcus capsulatus
KEGG pathway mca00340
Class: Metabolism > Amino acid metabolism

Modules complete in this genome
  Histidine biosynthesis, PRPP => histidine (M00026)
